Organism: Tripterygium wilfordii
Source: MapMan bin assignment (PLAZA 5.0)

Genes assigned to this bin (1):
- TWI36G1227

MapMan bin: RNA processing > organelle machinery > pre-mRNA splicing > plastidial RNA splicing > group-II intron splicing > RNA helicase (ISE2)
Identifier: 16.11.4.1.1.3
Parent bin: RNA processing > organelle machinery > pre-mRNA splicing > plastidial RNA splicing > group-II intron splicing
